DTDP-L-rhamnose biosynthesis in Flavilitoribacter nigricans DSM 23189 = NBRC 102662

Class: Carbohydrate biosynthesis. Proteins placed by automatic annotation (unreviewed entries).

Member: dTDP-4-dehydrorhamnose 3,5-epimerase (EC 5.1.3.13). Genes: rfbC (CRP01_33830, A0A2D0N0W4)
  dTDP-4-dehydro-6-deoxy-alpha-D-glucose = dTDP-4-dehydro-beta-L-rhamnose [RHEA:16969]
Member: dTDP-4-dehydrorhamnose reductase (EC 1.1.1.133). Genes: rfbD (CRP01_33825, A0A2D0N0N0)
  dTDP-beta-L-rhamnose + NADP(+) = dTDP-4-dehydro-beta-L-rhamnose + NADPH + H(+) [RHEA:21796]
